Glyoxylate cycle in Orchesella cincta

Class: Carbohydrate metabolism. Proteins placed by automatic annotation (unreviewed entries).

Sub-pathway: (S)-malate from isocitrate
Step 2 of 2: malate synthase (EC 2.3.3.9). Genes: Ocin01_09539 (A0A1D2MWT6)
  glyoxylate + acetyl-CoA + H2O = (S)-malate + CoA + H(+) [RHEA:18181]
